Disease: autosomal recessive spinocerebellar ataxia 29
Species: Mus musculus
Database: Rat Genome Database disease ontology annotations
Description: An autosomal recessive cerebellar ataxia characterized by delayed motor development in early infancy followed by difficulty walking due to an ataxic gait or inability to walk, hypotonia, and variably impaired intellectual development that has material basis in homozygous or compound heterozygous mutation in the VPS41 gene on chromosome 7p14.
Identifier: DOID:0070410
Synonyms: Barakat-van Ham-Kaya syndrome; BAVAHAKA; NEDHCA; neurodevelopmental disorder with hypotonia and cerebellar ataxia; SCAR29
Parent terms: is a autosomal recessive cerebellar ataxia
Evidence codes: ISO sequence orthology

Genes annotated directly (1):
- Vps41 (VPS41 HOPS complex subunit): ISO from OMIM; ISO from ClinVar PMID:25741868
